# Cell cycle organisation > mitosis and meiosis > sister chromatid separation > cohesin establishment

Organism: Lupinus albus
Source: MapMan bin assignment (PLAZA 5.0)

Cell cycle organisation > mitosis and meiosis > sister chromatid separation > cohesin establishment > cohesin cofactor (WAPL) (3):
Lalb_Chr05g0218361, Lalb_Chr09g0327561, Lalb_Chr20g0122011

Cell cycle organisation > mitosis and meiosis > sister chromatid separation > cohesin establishment > cohesin cofactor (PDS5) (14):
Lalb_Chr04g0264431 Lalb_Chr23g0268251 Lalb_Chr18g0057331 Lalb_Chr18g0057341 Lalb_Chr22g0361371 Lalb_Chr24g0402031 Lalb_Chr20g0119541 Lalb_Chr07g0176931 Lalb_Chr25g0278901 Lalb_Chr14g0361791 Lalb_Chr15g0088251 Lalb_Chr10g0101751 Lalb_Chr11g0063521 Lalb_Chr18g0057351

Cell cycle organisation > mitosis and meiosis > sister chromatid separation > cohesin establishment > N-acetyltransferase cohesin cofactor (CTF7) (1):
- Lalb_Chr18g0056351

Identifier: 13.3.4.3
Parent bin: Cell cycle organisation > mitosis and meiosis > sister chromatid separation
Child terms with annotated genes: Cell cycle organisation > mitosis and meiosis > sister chromatid separation > cohesin establishment > cohesin cofactor (WAPL) (3); Cell cycle organisation > mitosis and meiosis > sister chromatid separation > cohesin establishment > cohesin cofactor (PDS5) (14); Cell cycle organisation > mitosis and meiosis > sister chromatid separation > cohesin establishment > N-acetyltransferase cohesin cofactor (CTF7) (1)
